ecModel_batch_curated (Yeast-Species-GEMs, ec_Eremothecium_sinecaudum_GEM): Reactions with no subsystem (part 10 of 15)
Organism: Eremothecium sinecaudum
2982 reactions and 502 genes.

2025. IPC transport (reversible)
   inositol-P-ceramide B (C26) [endoplasmic reticulum] -> inositol-P-ceramide B (C26) [Golgi]

2026. IPC transport
   inositol-P-ceramide B' (C26) [Golgi] -> inositol-P-ceramide B' (C26) [endoplasmic reticulum]

2027. IPC transport (reversible)
   inositol-P-ceramide B' (C26) [endoplasmic reticulum] -> inositol-P-ceramide B' (C26) [Golgi]

2028. IPC transport
   inositol-P-ceramide C (C26) [Golgi] -> inositol-P-ceramide C (C26) [endoplasmic reticulum]

2029. IPC transport (reversible)
   inositol-P-ceramide C (C26) [endoplasmic reticulum] -> inositol-P-ceramide C (C26) [Golgi]

2030. IPC transport
   inositol-P-ceramide D (C26) [Golgi] -> inositol-P-ceramide D (C26) [endoplasmic reticulum]

2031. IPC transport (reversible)
   inositol-P-ceramide D (C26) [endoplasmic reticulum] -> inositol-P-ceramide D (C26) [Golgi]

2032. L-arabinitol transport
   L-arabinitol [extracellular] -> L-arabinitol [cytoplasm]

2033. L-arabinitol:NAD+ 4-oxidoreductase (L-xylulose-forming), EC 1.1.1.12
   L-arabinitol + NAD -> H+ + NADH + L-xylulose  (cytoplasm)

2034. L-arabinitol transport (reversible)
   L-arabinitol [cytoplasm] -> L-arabinitol [extracellular]

2035. L-arabinoase transport
   L-arabinose [extracellular] -> L-arabinose [cytoplasm]
   Genes: HXT7 [YDR342C] or HXT4 [YHR092C]

2036. L-arabinoase transport (reversible)
   L-arabinose [cytoplasm] -> L-arabinose [extracellular]
   Genes: HXT7 [YDR342C] or HXT4 [YHR092C]

2037. L-erythro-4-hydroxyglutamate transport
   erythro-4-hydroxy-L-glutamic acid [cytoplasm] -> erythro-4-hydroxy-L-glutamic acid [mitochondrion]

2038. L-erythro-4-hydroxyglutamate transport (reversible)
   erythro-4-hydroxy-L-glutamic acid [mitochondrion] -> erythro-4-hydroxy-L-glutamic acid [cytoplasm]

2039. L-erythro-4-hydroxyglutamate transport
   erythro-4-hydroxy-L-glutamic acid [cytoplasm] -> erythro-4-hydroxy-L-glutamic acid [peroxisome]

2040. L-erythro-4-hydroxyglutamate transport (reversible)
   erythro-4-hydroxy-L-glutamic acid [peroxisome] -> erythro-4-hydroxy-L-glutamic acid [cytoplasm]

2041. L-glutamate 5-semialdehyde dehydratase
   L-glutamic 5-semialdehyde -> 1-pyrroline-5-carboxylate + H+ + H2O  (cytoplasm)

2042. L-glutamate 5-semialdehyde dehydratase (reversible)
   1-pyrroline-5-carboxylate + H+ + H2O -> L-glutamic 5-semialdehyde  (cytoplasm)

2043. L-homoserine transport
   L-homoserine [extracellular] -> L-homoserine [cytoplasm]

2044. L-homoserine transport (reversible)
   L-homoserine [cytoplasm] -> L-homoserine [extracellular]

2045. L-sorbitol transport
   L-glucitol [extracellular] -> L-glucitol [cytoplasm]
   Genes: HXT15 [YDL245C] or HXT13 [YEL069C] or HXT16 [YJR158W] or HXT17 [YNR072W]

2046. L-sorbitol transport (reversible)
   L-glucitol [cytoplasm] -> L-glucitol [extracellular]
   Genes: HXT15 [YDL245C] or HXT13 [YEL069C] or HXT16 [YJR158W] or HXT17 [YNR072W]

2047. L-sorbose transport
   L-sorbose [extracellular] -> L-sorbose [cytoplasm]
   Genes: HXT15 [YDL245C] or HXT7 [YDR342C] or HXT6 [YDR343C] or HXT3 [YDR345C] or HXT13 [YEL069C] or HXT10 [YFL011W] or HXT4 [YHR092C] or HXT1 [YHR094C] or AW171_hschr21064 [A0A120K1D6_9SACH] or HXT8 [YJL214W] or HXT9 [YJL219W] or HXT16 [YJR158W] or HXT2 [YMR011W] or HXT17 [YNR072W] or HXT11 [YOL156W]

2048. L-sorbose transport (reversible)
   L-sorbose [cytoplasm] -> L-sorbose [extracellular]
   Genes: HXT15 [YDL245C] or HXT7 [YDR342C] or HXT6 [YDR343C] or HXT3 [YDR345C] or HXT13 [YEL069C] or HXT10 [YFL011W] or HXT4 [YHR092C] or HXT1 [YHR094C] or AW171_hschr21064 [A0A120K1D6_9SACH] or HXT8 [YJL214W] or HXT9 [YJL219W] or HXT16 [YJR158W] or HXT2 [YMR011W] or HXT17 [YNR072W] or HXT11 [YOL156W]

2049. D-Iditol:NAD+ 2-oxidoreductase (reversible), EC 1.1.1.14
   H+ + L-sorbose + NADH -> NAD + L-iditol  (cytoplasm)
   Genes: SOR2 [YDL246C]

2050. D-Iditol:NAD+ 2-oxidoreductase, EC 1.1.1.14
   NAD + L-iditol -> H+ + L-sorbose + NADH  (cytoplasm)
   Genes: SOR2 [YDL246C]

2051. M(IP)2C transport
   inositol phosphomannosylinositol phosphoceramide A (C24) [Golgi] -> inositol phosphomannosylinositol phosphoceramide A (C24) [endoplasmic reticulum]

2052. M(IP)2C transport (reversible)
   inositol phosphomannosylinositol phosphoceramide A (C24) [endoplasmic reticulum] -> inositol phosphomannosylinositol phosphoceramide A (C24) [Golgi]

2053. M(IP)2C transport
   inositol phosphomannosylinositol phosphoceramide B (C24) [Golgi] -> inositol phosphomannosylinositol phosphoceramide B (C24) [endoplasmic reticulum]

2054. M(IP)2C transport (reversible)
   inositol phosphomannosylinositol phosphoceramide B (C24) [endoplasmic reticulum] -> inositol phosphomannosylinositol phosphoceramide B (C24) [Golgi]

2055. M(IP)2C transport
   inositol phosphomannosylinositol phosphoceramide B' (C24) [Golgi] -> inositol phosphomannosylinositol phosphoceramide B' (C24) [endoplasmic reticulum]

2056. M(IP)2C transport (reversible)
   inositol phosphomannosylinositol phosphoceramide B' (C24) [endoplasmic reticulum] -> inositol phosphomannosylinositol phosphoceramide B' (C24) [Golgi]

2057. M(IP)2C transport
   inositol phosphomannosylinositol phosphoceramide C (C24) [Golgi] -> inositol phosphomannosylinositol phosphoceramide C (C24) [endoplasmic reticulum]

2058. M(IP)2C transport (reversible)
   inositol phosphomannosylinositol phosphoceramide C (C24) [endoplasmic reticulum] -> inositol phosphomannosylinositol phosphoceramide C (C24) [Golgi]

2059. M(IP)2C transport
   inositol phosphomannosylinositol phosphoceramide D (C24) [Golgi] -> inositol phosphomannosylinositol phosphoceramide D (C24) [endoplasmic reticulum]

2060. M(IP)2C transport (reversible)
   inositol phosphomannosylinositol phosphoceramide D (C24) [endoplasmic reticulum] -> inositol phosphomannosylinositol phosphoceramide D (C24) [Golgi]

2061. M(IP)2C transport
   inositol phosphomannosylinositol phosphoceramide A (C26) [Golgi] -> inositol phosphomannosylinositol phosphoceramide A (C26) [endoplasmic reticulum]

2062. M(IP)2C transport (reversible)
   inositol phosphomannosylinositol phosphoceramide A (C26) [endoplasmic reticulum] -> inositol phosphomannosylinositol phosphoceramide A (C26) [Golgi]

2063. M(IP)2C transport
   inositol phosphomannosylinositol phosphoceramide B (C26) [Golgi] -> inositol phosphomannosylinositol phosphoceramide B (C26) [endoplasmic reticulum]

2064. M(IP)2C transport (reversible)
   inositol phosphomannosylinositol phosphoceramide B (C26) [endoplasmic reticulum] -> inositol phosphomannosylinositol phosphoceramide B (C26) [Golgi]

2065. M(IP)2C transport
   inositol phosphomannosylinositol phosphoceramide B' (C26) [Golgi] -> inositol phosphomannosylinositol phosphoceramide B' (C26) [endoplasmic reticulum]

2066. M(IP)2C transport (reversible)
   inositol phosphomannosylinositol phosphoceramide B' (C26) [endoplasmic reticulum] -> inositol phosphomannosylinositol phosphoceramide B' (C26) [Golgi]

2067. M(IP)2C transport
   inositol phosphomannosylinositol phosphoceramide C (C26) [Golgi] -> inositol phosphomannosylinositol phosphoceramide C (C26) [endoplasmic reticulum]

2068. M(IP)2C transport (reversible)
   inositol phosphomannosylinositol phosphoceramide C (C26) [endoplasmic reticulum] -> inositol phosphomannosylinositol phosphoceramide C (C26) [Golgi]

2069. M(IP)2C transport
   inositol phosphomannosylinositol phosphoceramide D (C26) [Golgi] -> inositol phosphomannosylinositol phosphoceramide D (C26) [endoplasmic reticulum]

2070. M(IP)2C transport (reversible)
   inositol phosphomannosylinositol phosphoceramide D (C26) [endoplasmic reticulum] -> inositol phosphomannosylinositol phosphoceramide D (C26) [Golgi]

2071. mannan transport
   mannan [cytoplasm] -> mannan [endoplasmic reticulum]

2072. mannan transport (reversible)
   mannan [endoplasmic reticulum] -> mannan [cytoplasm]

2073. MIPC transport
   mannosylinositol phosphorylceramide A (C24) [Golgi] -> mannosylinositol phosphorylceramide A (C24) [endoplasmic reticulum]

2074. MIPC transport (reversible)
   mannosylinositol phosphorylceramide A (C24) [endoplasmic reticulum] -> mannosylinositol phosphorylceramide A (C24) [Golgi]

2075. MIPC transport
   mannosylinositol phosphorylceramide B (C24) [Golgi] -> mannosylinositol phosphorylceramide B (C24) [endoplasmic reticulum]

2076. MIPC transport (reversible)
   mannosylinositol phosphorylceramide B (C24) [endoplasmic reticulum] -> mannosylinositol phosphorylceramide B (C24) [Golgi]

2077. MIPC transport
   mannosylinositol phosphorylceramide B' (C24) [Golgi] -> mannosylinositol phosphorylceramide B' (C24) [endoplasmic reticulum]

2078. MIPC transport (reversible)
   mannosylinositol phosphorylceramide B' (C24) [endoplasmic reticulum] -> mannosylinositol phosphorylceramide B' (C24) [Golgi]

2079. MIPC transport
   mannosylinositol phosphorylceramide C (C24) [Golgi] -> mannosylinositol phosphorylceramide C (C24) [endoplasmic reticulum]

2080. MIPC transport (reversible)
   mannosylinositol phosphorylceramide C (C24) [endoplasmic reticulum] -> mannosylinositol phosphorylceramide C (C24) [Golgi]

2081. MIPC transport
   mannosylinositol phosphorylceramide D (C24) [Golgi] -> mannosylinositol phosphorylceramide D (C24) [endoplasmic reticulum]

2082. MIPC transport (reversible)
   mannosylinositol phosphorylceramide D (C24) [endoplasmic reticulum] -> mannosylinositol phosphorylceramide D (C24) [Golgi]

2083. MIPC transport
   mannosylinositol phosphorylceramide A (C26) [Golgi] -> mannosylinositol phosphorylceramide A (C26) [endoplasmic reticulum]

2084. MIPC transport (reversible)
   mannosylinositol phosphorylceramide A (C26) [endoplasmic reticulum] -> mannosylinositol phosphorylceramide A (C26) [Golgi]

2085. MIPC transport
   mannosylinositol phosphorylceramide B (C26) [Golgi] -> mannosylinositol phosphorylceramide B (C26) [endoplasmic reticulum]

2086. MIPC transport (reversible)
   mannosylinositol phosphorylceramide B (C26) [endoplasmic reticulum] -> mannosylinositol phosphorylceramide B (C26) [Golgi]

2087. MIPC transport
   mannosylinositol phosphorylceramide B' (C26) [Golgi] -> mannosylinositol phosphorylceramide B' (C26) [endoplasmic reticulum]

2088. MIPC transport (reversible)
   mannosylinositol phosphorylceramide B' (C26) [endoplasmic reticulum] -> mannosylinositol phosphorylceramide B' (C26) [Golgi]

2089. MIPC transport
   mannosylinositol phosphorylceramide C (C26) [Golgi] -> mannosylinositol phosphorylceramide C (C26) [endoplasmic reticulum]

2090. MIPC transport (reversible)
   mannosylinositol phosphorylceramide C (C26) [endoplasmic reticulum] -> mannosylinositol phosphorylceramide C (C26) [Golgi]

2091. MIPC transport
   mannosylinositol phosphorylceramide D (C26) [Golgi] -> mannosylinositol phosphorylceramide D (C26) [endoplasmic reticulum]

2092. MIPC transport (reversible)
   mannosylinositol phosphorylceramide D (C26) [endoplasmic reticulum] -> mannosylinositol phosphorylceramide D (C26) [Golgi]

2093. palmitoyl-CoA transport
   palmitoyl-CoA [cytoplasm] -> palmitoyl-CoA [endoplasmic reticulum]

2094. palmitoyl-CoA transport (reversible)
   palmitoyl-CoA [endoplasmic reticulum] -> palmitoyl-CoA [cytoplasm]

2095. palmitoyl-CoA transport, cytoplasm-ER membrane
   palmitoyl-CoA [cytoplasm] -> palmitoyl-CoA [endoplasmic reticulum membrane]

2096. palmitoyl-CoA transport, cytoplasm-ER membrane (reversible)
   palmitoyl-CoA [endoplasmic reticulum membrane] -> palmitoyl-CoA [cytoplasm]

2097. palmitoyl-CoA transport, cytoplasm-lipid particle
   palmitoyl-CoA [cytoplasm] -> palmitoyl-CoA [lipid particle]

2098. palmitoyl-CoA transport, cytoplasm-lipid particle (reversible)
   palmitoyl-CoA [lipid particle] -> palmitoyl-CoA [cytoplasm]

2099. PAP uniport
   adenosine 3',5'-bismonophosphate [extracellular] -> adenosine 3',5'-bismonophosphate [cytoplasm]

2100. PAP uniport (reversible)
   adenosine 3',5'-bismonophosphate [cytoplasm] -> adenosine 3',5'-bismonophosphate [extracellular]

2101. phenylacetaldehyde transport
   phenylacetaldehyde [cytoplasm] -> phenylacetaldehyde [extracellular]

2102. phenylacetaldehyde transport (reversible)
   phenylacetaldehyde [extracellular] -> phenylacetaldehyde [cytoplasm]

2103. phenylacetaldehyde transport
   phenylacetaldehyde [cytoplasm] -> phenylacetaldehyde [mitochondrion]

2104. phenylacetaldehyde transport (reversible)
   phenylacetaldehyde [mitochondrion] -> phenylacetaldehyde [cytoplasm]

2105. protoporphyrinogen IX transport
   protoporphyrinogen [cytoplasm] -> protoporphyrinogen [mitochondrion]

2106. protoporphyrinogen IX transport (reversible)
   protoporphyrinogen [mitochondrion] -> protoporphyrinogen [cytoplasm]

2107. PRPP transport
   PRPP [cytoplasm] -> PRPP [mitochondrion]

2108. PRPP transport (reversible)
   PRPP [mitochondrion] -> PRPP [cytoplasm]

2109. pyridoxamine kinase
   ATP + pyridoxamine -> ADP + H+ + pyridoxamine 5'-phosphate  (cytoplasm)

2110. pyridoxamine phosphatase
   H2O + pyridoxamine 5'-phosphate -> phosphate + pyridoxamine  (cytoplasm)

2111. squalene transport
   squalene [cytoplasm] -> squalene [endoplasmic reticulum]

2112. squalene transport (reversible)
   squalene [endoplasmic reticulum] -> squalene [cytoplasm]

2113. squalene-2,3-epoxide transport
   (S)-2,3-epoxysqualene [endoplasmic reticulum] -> (S)-2,3-epoxysqualene [cytoplasm]

2114. squalene-2,3-epoxide transport (reversible)
   (S)-2,3-epoxysqualene [cytoplasm] -> (S)-2,3-epoxysqualene [endoplasmic reticulum]

2115. tryptophol transport
   tryptophol [cytoplasm] -> tryptophol [extracellular]

2116. tryptophol transport (reversible)
   tryptophol [extracellular] -> tryptophol [cytoplasm]

2117. tryptophol transport
   tryptophol [cytoplasm] -> tryptophol [mitochondrion]

2118. tryptophol transport (reversible)
   tryptophol [mitochondrion] -> tryptophol [cytoplasm]

2119. xanthine transport
   9H-xanthine [extracellular] -> 9H-xanthine [cytoplasm]

2120. xanthine transport (reversible)
   9H-xanthine [cytoplasm] -> 9H-xanthine [extracellular]

2121. 14-demethyllanosterol transport
   14-demethyllanosterol [extracellular] -> 14-demethyllanosterol [cytoplasm]

2122. 14-demethyllanosterol transport (reversible)
   14-demethyllanosterol [cytoplasm] -> 14-demethyllanosterol [extracellular]

2123. butyrate (n-C4:0) transport
   butyrate [extracellular] -> butyrate [cytoplasm]
   Genes: AQR1 [YNL065W]

2124. butyrate (n-C4:0) transport, cytoplasm-peroxisome
   butyrate [cytoplasm] -> butyrate [peroxisome]

2125. butyrate (n-C4:0) transport, cytoplasm-peroxisome (reversible)
   butyrate [peroxisome] -> butyrate [cytoplasm]

2126. butyrate (n-C4:0) transport (reversible)
   butyrate [cytoplasm] -> butyrate [extracellular]
   Genes: AQR1 [YNL065W]

2127. hexanoate (n-C6:0) transport
   hexanoate [extracellular] -> hexanoate [cytoplasm]
   Genes: AQR1 [YNL065W]

2128. hexanoate (n-C6:0) transport, cytoplasm-peroxisome
   hexanoate [cytoplasm] -> hexanoate [peroxisome]

2129. hexanoate (n-C6:0) transport, cytoplasm-peroxisome (reversible)
   hexanoate [peroxisome] -> hexanoate [cytoplasm]

2130. hexanoate (n-C6:0) transport (reversible)
   hexanoate [cytoplasm] -> hexanoate [extracellular]
   Genes: AQR1 [YNL065W]

2131. lysoPC acyltransferase (1-16:0, 2-16:1), mitochondrial membrane
   1-acylglycerophosphocholine (16:0) + palmitoleoyl-CoA(4-) -> phosphatidylcholine (1-16:0, 2-16:1) + CoA  (mitochondrial membrane)

2132. phosphatidylcholine (1-16:0, 2-16:1) transport, ER membrane-mitochondrial membrane (reversible)
   phosphatidylcholine (1-16:0, 2-16:1) [mitochondrial membrane] -> phosphatidylcholine (1-16:0, 2-16:1) [endoplasmic reticulum membrane]

2133. phosphatidylcholine (1-16:0, 2-16:1) transport, ER membrane-lipid particle
   phosphatidylcholine (1-16:0, 2-16:1) [endoplasmic reticulum membrane] -> phosphatidylcholine (1-16:0, 2-16:1) [lipid particle]

2134. phosphatidylcholine (1-16:0, 2-16:1) transport, ER membrane-lipid particle (reversible)
   phosphatidylcholine (1-16:0, 2-16:1) [lipid particle] -> phosphatidylcholine (1-16:0, 2-16:1) [endoplasmic reticulum membrane]

2135. phosphatidylcholine (1-16:0, 2-16:1) transport, ER membrane-mitochondrial membrane
   phosphatidylcholine (1-16:0, 2-16:1) [endoplasmic reticulum membrane] -> phosphatidylcholine (1-16:0, 2-16:1) [mitochondrial membrane]

2136. phosphatidylcholine (1-16:0, 2-16:1) transport, ER membrane-cell envelope
   phosphatidylcholine (1-16:0, 2-16:1) [endoplasmic reticulum membrane] -> phosphatidylcholine (1-16:0, 2-16:1) [cell envelope]

2137. phosphatidylcholine (1-16:0, 2-16:1) transport, ER membrane-cell envelope (reversible)
   phosphatidylcholine (1-16:0, 2-16:1) [cell envelope] -> phosphatidylcholine (1-16:0, 2-16:1) [endoplasmic reticulum membrane]

2138. lysoPC acyltransferase (1-16:0, 2-18:1), mitochondrial membrane
   1-acylglycerophosphocholine (16:0) + oleoyl-CoA -> phosphatidylcholine (1-16:0, 2-18:1) + CoA  (mitochondrial membrane)

2139. phosphatidylcholine (1-16:0, 2-18:1) transport, ER membrane-mitochondrial membrane (reversible)
   phosphatidylcholine (1-16:0, 2-18:1) [mitochondrial membrane] -> phosphatidylcholine (1-16:0, 2-18:1) [endoplasmic reticulum membrane]

2140. phosphatidylcholine (1-16:0, 2-18:1) transport, ER membrane-lipid particle
   phosphatidylcholine (1-16:0, 2-18:1) [endoplasmic reticulum membrane] -> phosphatidylcholine (1-16:0, 2-18:1) [lipid particle]

2141. phosphatidylcholine (1-16:0, 2-18:1) transport, ER membrane-lipid particle (reversible)
   phosphatidylcholine (1-16:0, 2-18:1) [lipid particle] -> phosphatidylcholine (1-16:0, 2-18:1) [endoplasmic reticulum membrane]

2142. phosphatidylcholine (1-16:0, 2-18:1) transport, ER membrane-mitochondrial membrane
   phosphatidylcholine (1-16:0, 2-18:1) [endoplasmic reticulum membrane] -> phosphatidylcholine (1-16:0, 2-18:1) [mitochondrial membrane]

2143. phosphatidylcholine (1-16:0, 2-18:1) transport, ER membrane-cell envelope
   phosphatidylcholine (1-16:0, 2-18:1) [endoplasmic reticulum membrane] -> phosphatidylcholine (1-16:0, 2-18:1) [cell envelope]

2144. phosphatidylcholine (1-16:0, 2-18:1) transport, ER membrane-cell envelope (reversible)
   phosphatidylcholine (1-16:0, 2-18:1) [cell envelope] -> phosphatidylcholine (1-16:0, 2-18:1) [endoplasmic reticulum membrane]

2145. lysoPC acyltransferase (1-16:1, 2-16:1), mitochondrial membrane
   1-acylglycerophosphocholine (16:1) + palmitoleoyl-CoA(4-) -> phosphatidylcholine (1-16:1, 2-16:1) + CoA  (mitochondrial membrane)

2146. phosphatidylcholine (1-16:1, 2-16:1) transport, ER membrane-mitochondrial membrane (reversible)
   phosphatidylcholine (1-16:1, 2-16:1) [mitochondrial membrane] -> phosphatidylcholine (1-16:1, 2-16:1) [endoplasmic reticulum membrane]

2147. phosphatidylcholine (1-16:1, 2-16:1) transport, ER membrane-lipid particle
   phosphatidylcholine (1-16:1, 2-16:1) [endoplasmic reticulum membrane] -> phosphatidylcholine (1-16:1, 2-16:1) [lipid particle]

2148. phosphatidylcholine (1-16:1, 2-16:1) transport, ER membrane-lipid particle (reversible)
   phosphatidylcholine (1-16:1, 2-16:1) [lipid particle] -> phosphatidylcholine (1-16:1, 2-16:1) [endoplasmic reticulum membrane]

2149. phosphatidylcholine (1-16:1, 2-16:1) transport, ER membrane-mitochondrial membrane
   phosphatidylcholine (1-16:1, 2-16:1) [endoplasmic reticulum membrane] -> phosphatidylcholine (1-16:1, 2-16:1) [mitochondrial membrane]

2150. phosphatidylcholine (1-16:1, 2-16:1) transport, ER membrane-cell envelope
   phosphatidylcholine (1-16:1, 2-16:1) [endoplasmic reticulum membrane] -> phosphatidylcholine (1-16:1, 2-16:1) [cell envelope]

2151. phosphatidylcholine (1-16:1, 2-16:1) transport, ER membrane-cell envelope (reversible)
   phosphatidylcholine (1-16:1, 2-16:1) [cell envelope] -> phosphatidylcholine (1-16:1, 2-16:1) [endoplasmic reticulum membrane]

2152. lysoPC acyltransferase (1-16:1, 2-18:1), mitochondrial membrane
   1-acylglycerophosphocholine (16:1) + oleoyl-CoA -> phosphatidylcholine (1-16:1, 2-18:1) + CoA  (mitochondrial membrane)

2153. phosphatidylcholine (1-16:1, 2-18:1) transport, ER membrane-mitochondrial membrane (reversible)
   phosphatidylcholine (1-16:1, 2-18:1) [mitochondrial membrane] -> phosphatidylcholine (1-16:1, 2-18:1) [endoplasmic reticulum membrane]

2154. phosphatidylcholine (1-16:1, 2-18:1) transport, ER membrane-lipid particle
   phosphatidylcholine (1-16:1, 2-18:1) [endoplasmic reticulum membrane] -> phosphatidylcholine (1-16:1, 2-18:1) [lipid particle]

2155. phosphatidylcholine (1-16:1, 2-18:1) transport, ER membrane-lipid particle (reversible)
   phosphatidylcholine (1-16:1, 2-18:1) [lipid particle] -> phosphatidylcholine (1-16:1, 2-18:1) [endoplasmic reticulum membrane]

2156. phosphatidylcholine (1-16:1, 2-18:1) transport, ER membrane-mitochondrial membrane
   phosphatidylcholine (1-16:1, 2-18:1) [endoplasmic reticulum membrane] -> phosphatidylcholine (1-16:1, 2-18:1) [mitochondrial membrane]

2157. phosphatidylcholine (1-16:1, 2-18:1) transport, ER membrane-cell envelope
   phosphatidylcholine (1-16:1, 2-18:1) [endoplasmic reticulum membrane] -> phosphatidylcholine (1-16:1, 2-18:1) [cell envelope]

2158. phosphatidylcholine (1-16:1, 2-18:1) transport, ER membrane-cell envelope (reversible)
   phosphatidylcholine (1-16:1, 2-18:1) [cell envelope] -> phosphatidylcholine (1-16:1, 2-18:1) [endoplasmic reticulum membrane]

2159. lysoPC acyltransferase (1-18:0, 2-16:1), mitochondrial membrane
   1-acylglycerophosphocholine (18:0) + palmitoleoyl-CoA(4-) -> phosphatidylcholine (1-18:0, 2-16:1) + CoA  (mitochondrial membrane)

2160. phosphatidylcholine (1-18:0, 2-16:1) transport, ER membrane-mitochondrial membrane (reversible)
   phosphatidylcholine (1-18:0, 2-16:1) [mitochondrial membrane] -> phosphatidylcholine (1-18:0, 2-16:1) [endoplasmic reticulum membrane]

2161. phosphatidylcholine (1-18:0, 2-16:1) transport, ER membrane-lipid particle
   phosphatidylcholine (1-18:0, 2-16:1) [endoplasmic reticulum membrane] -> phosphatidylcholine (1-18:0, 2-16:1) [lipid particle]

2162. phosphatidylcholine (1-18:0, 2-16:1) transport, ER membrane-lipid particle (reversible)
   phosphatidylcholine (1-18:0, 2-16:1) [lipid particle] -> phosphatidylcholine (1-18:0, 2-16:1) [endoplasmic reticulum membrane]

2163. phosphatidylcholine (1-18:0, 2-16:1) transport, ER membrane-mitochondrial membrane
   phosphatidylcholine (1-18:0, 2-16:1) [endoplasmic reticulum membrane] -> phosphatidylcholine (1-18:0, 2-16:1) [mitochondrial membrane]

2164. phosphatidylcholine (1-18:0, 2-16:1) transport, ER membrane-cell envelope
   phosphatidylcholine (1-18:0, 2-16:1) [endoplasmic reticulum membrane] -> phosphatidylcholine (1-18:0, 2-16:1) [cell envelope]

2165. phosphatidylcholine (1-18:0, 2-16:1) transport, ER membrane-cell envelope (reversible)
   phosphatidylcholine (1-18:0, 2-16:1) [cell envelope] -> phosphatidylcholine (1-18:0, 2-16:1) [endoplasmic reticulum membrane]

2166. lysoPC acyltransferase (1-18:0, 2-18:1), mitochondrial membrane
   1-acylglycerophosphocholine (18:0) + oleoyl-CoA -> phosphatidylcholine (1-18:0, 2-18:1) + CoA  (mitochondrial membrane)

2167. phosphatidylcholine (1-18:0, 2-18:1) transport, ER membrane-mitochondrial membrane (reversible)
   phosphatidylcholine (1-18:0, 2-18:1) [mitochondrial membrane] -> phosphatidylcholine (1-18:0, 2-18:1) [endoplasmic reticulum membrane]

2168. phosphatidylcholine (1-18:0, 2-18:1) transport, ER membrane-lipid particle
   phosphatidylcholine (1-18:0, 2-18:1) [endoplasmic reticulum membrane] -> phosphatidylcholine (1-18:0, 2-18:1) [lipid particle]

2169. phosphatidylcholine (1-18:0, 2-18:1) transport, ER membrane-lipid particle (reversible)
   phosphatidylcholine (1-18:0, 2-18:1) [lipid particle] -> phosphatidylcholine (1-18:0, 2-18:1) [endoplasmic reticulum membrane]

2170. phosphatidylcholine (1-18:0, 2-18:1) transport, ER membrane-mitochondrial membrane
   phosphatidylcholine (1-18:0, 2-18:1) [endoplasmic reticulum membrane] -> phosphatidylcholine (1-18:0, 2-18:1) [mitochondrial membrane]

2171. phosphatidylcholine (1-18:0, 2-18:1) transport, ER membrane-cell envelope
   phosphatidylcholine (1-18:0, 2-18:1) [endoplasmic reticulum membrane] -> phosphatidylcholine (1-18:0, 2-18:1) [cell envelope]

2172. phosphatidylcholine (1-18:0, 2-18:1) transport, ER membrane-cell envelope (reversible)
   phosphatidylcholine (1-18:0, 2-18:1) [cell envelope] -> phosphatidylcholine (1-18:0, 2-18:1) [endoplasmic reticulum membrane]

2173. lysoPC acyltransferase (1-18:1, 2-16:1), mitochondrial membrane
   1-acylglycerophosphocholine (18:1) + palmitoleoyl-CoA(4-) -> phosphatidylcholine (1-18:1, 2-16:1) + CoA  (mitochondrial membrane)

2174. phosphatidylcholine (1-18:1, 2-16:1) transport, ER membrane-mitochondrial membrane (reversible)
   phosphatidylcholine (1-18:1, 2-16:1) [mitochondrial membrane] -> phosphatidylcholine (1-18:1, 2-16:1) [endoplasmic reticulum membrane]

2175. phosphatidylcholine (1-18:1, 2-16:1) transport, ER membrane-lipid particle
   phosphatidylcholine (1-18:1, 2-16:1) [endoplasmic reticulum membrane] -> phosphatidylcholine (1-18:1, 2-16:1) [lipid particle]

2176. phosphatidylcholine (1-18:1, 2-16:1) transport, ER membrane-lipid particle (reversible)
   phosphatidylcholine (1-18:1, 2-16:1) [lipid particle] -> phosphatidylcholine (1-18:1, 2-16:1) [endoplasmic reticulum membrane]

2177. phosphatidylcholine (1-18:1, 2-16:1) transport, ER membrane-mitochondrial membrane
   phosphatidylcholine (1-18:1, 2-16:1) [endoplasmic reticulum membrane] -> phosphatidylcholine (1-18:1, 2-16:1) [mitochondrial membrane]

2178. phosphatidylcholine (1-18:1, 2-16:1) transport, ER membrane-cell envelope
   phosphatidylcholine (1-18:1, 2-16:1) [endoplasmic reticulum membrane] -> phosphatidylcholine (1-18:1, 2-16:1) [cell envelope]

2179. phosphatidylcholine (1-18:1, 2-16:1) transport, ER membrane-cell envelope (reversible)
   phosphatidylcholine (1-18:1, 2-16:1) [cell envelope] -> phosphatidylcholine (1-18:1, 2-16:1) [endoplasmic reticulum membrane]

2180. lysoPC acyltransferase (1-18:1, 2-18:1), mitochondrial membrane
   1-acylglycerophosphocholine (18:1) + oleoyl-CoA -> phosphatidylcholine (1-18:1, 2-18:1) + CoA  (mitochondrial membrane)

2181. phosphatidylcholine (1-18:1, 2-18:1) transport, ER membrane-mitochondrial membrane (reversible)
   phosphatidylcholine (1-18:1, 2-18:1) [mitochondrial membrane] -> phosphatidylcholine (1-18:1, 2-18:1) [endoplasmic reticulum membrane]

2182. phosphatidylcholine (1-18:1, 2-18:1) transport, ER membrane-lipid particle
   phosphatidylcholine (1-18:1, 2-18:1) [endoplasmic reticulum membrane] -> phosphatidylcholine (1-18:1, 2-18:1) [lipid particle]

2183. phosphatidylcholine (1-18:1, 2-18:1) transport, ER membrane-lipid particle (reversible)
   phosphatidylcholine (1-18:1, 2-18:1) [lipid particle] -> phosphatidylcholine (1-18:1, 2-18:1) [endoplasmic reticulum membrane]

2184. phosphatidylcholine (1-18:1, 2-18:1) transport, ER membrane-mitochondrial membrane
   phosphatidylcholine (1-18:1, 2-18:1) [endoplasmic reticulum membrane] -> phosphatidylcholine (1-18:1, 2-18:1) [mitochondrial membrane]

2185. phosphatidylcholine (1-18:1, 2-18:1) transport, ER membrane-cell envelope
   phosphatidylcholine (1-18:1, 2-18:1) [endoplasmic reticulum membrane] -> phosphatidylcholine (1-18:1, 2-18:1) [cell envelope]

2186. phosphatidylcholine (1-18:1, 2-18:1) transport, ER membrane-cell envelope (reversible)
   phosphatidylcholine (1-18:1, 2-18:1) [cell envelope] -> phosphatidylcholine (1-18:1, 2-18:1) [endoplasmic reticulum membrane]

2187. PA kinase (1-16:0, 2-16:1), Golgi membrane
   phosphatidate (1-16:0, 2-16:1) + ATP -> ADP + 1,2-diacylglycerol 3-diphosphate (1-16:0, 2-16:1)  (Golgi membrane)

2188. PA kinase (1-16:0, 2-16:1), Golgi membrane (reversible)
   ADP + 1,2-diacylglycerol 3-diphosphate (1-16:0, 2-16:1) -> phosphatidate (1-16:0, 2-16:1) + ATP  (Golgi membrane)

2189. phosphatidate (1-16:0, 2-16:1) transport, ER membrane-Golgi membrane (reversible)
   phosphatidate (1-16:0, 2-16:1) [Golgi membrane] -> phosphatidate (1-16:0, 2-16:1) [endoplasmic reticulum membrane]

2190. phosphatidate (1-16:0, 2-16:1) transport, ER membrane-mitochondrial membrane
   phosphatidate (1-16:0, 2-16:1) [endoplasmic reticulum membrane] -> phosphatidate (1-16:0, 2-16:1) [mitochondrial membrane]

2191. phosphatidate (1-16:0, 2-16:1) transport, ER membrane-mitochondrial membrane (reversible)
   phosphatidate (1-16:0, 2-16:1) [mitochondrial membrane] -> phosphatidate (1-16:0, 2-16:1) [endoplasmic reticulum membrane]

2192. phosphatidate (1-16:0, 2-16:1) transport, ER membrane-Golgi membrane
   phosphatidate (1-16:0, 2-16:1) [endoplasmic reticulum membrane] -> phosphatidate (1-16:0, 2-16:1) [Golgi membrane]

2193. phosphatidate (1-16:0, 2-16:1) transport, ER membrane-vacuolar membrane
   phosphatidate (1-16:0, 2-16:1) [endoplasmic reticulum membrane] -> phosphatidate (1-16:0, 2-16:1) [vacuolar membrane]

2194. PA kinase (1-16:0, 2-16:1), vacuolar membrane
   phosphatidate (1-16:0, 2-16:1) + ATP -> ADP + 1,2-diacylglycerol 3-diphosphate (1-16:0, 2-16:1)  (vacuolar membrane)

2195. PA kinase (1-16:0, 2-16:1), vacuolar membrane (reversible)
   ADP + 1,2-diacylglycerol 3-diphosphate (1-16:0, 2-16:1) -> phosphatidate (1-16:0, 2-16:1) + ATP  (vacuolar membrane)

2196. phosphatidate (1-16:0, 2-16:1) transport, ER membrane-vacuolar membrane (reversible)
   phosphatidate (1-16:0, 2-16:1) [vacuolar membrane] -> phosphatidate (1-16:0, 2-16:1) [endoplasmic reticulum membrane]

2197. phosphatidate (1-16:0, 2-16:1) [endoplasmic reticulum membrane] SLIME rxn
   phosphatidate (1-16:0, 2-16:1) [endoplasmic reticulum membrane] -> 0.64487 phosphatidate backbone [endoplasmic reticulum membrane] + 0.256429 C16:0 chain [cytoplasm] + 0.254413 C16:1 chain [cytoplasm]

2198. phosphatidate transport
   phosphatidate backbone [endoplasmic reticulum membrane] -> phosphatidate backbone [cytoplasm]

2199. phosphatidate (1-16:0, 2-16:1) transport, cell envelope-ER membrane (reversible)
   phosphatidate (1-16:0, 2-16:1) [endoplasmic reticulum membrane] -> phosphatidate (1-16:0, 2-16:1) [cell envelope]

2200. phosphatidate (1-16:0, 2-16:1) transport, cell envelope-ER membrane
   phosphatidate (1-16:0, 2-16:1) [cell envelope] -> phosphatidate (1-16:0, 2-16:1) [endoplasmic reticulum membrane]

2201. PA kinase (1-16:1, 2-16:1), Golgi membrane
   phosphatidate (1-16:1, 2-16:1) + ATP -> ADP + 1,2-diacylglycerol 3-diphosphate (1-16:1, 2-16:1)  (Golgi membrane)

2202. PA kinase (1-16:1, 2-16:1), Golgi membrane (reversible)
   ADP + 1,2-diacylglycerol 3-diphosphate (1-16:1, 2-16:1) -> phosphatidate (1-16:1, 2-16:1) + ATP  (Golgi membrane)

2203. phosphatidate (1-16:1, 2-16:1) transport, ER membrane-Golgi membrane (reversible)
   phosphatidate (1-16:1, 2-16:1) [Golgi membrane] -> phosphatidate (1-16:1, 2-16:1) [endoplasmic reticulum membrane]

2204. phosphatidate (1-16:1, 2-16:1) transport, ER membrane-mitochondrial membrane
   phosphatidate (1-16:1, 2-16:1) [endoplasmic reticulum membrane] -> phosphatidate (1-16:1, 2-16:1) [mitochondrial membrane]

2205. phosphatidate (1-16:1, 2-16:1) transport, ER membrane-mitochondrial membrane (reversible)
   phosphatidate (1-16:1, 2-16:1) [mitochondrial membrane] -> phosphatidate (1-16:1, 2-16:1) [endoplasmic reticulum membrane]

2206. phosphatidate (1-16:1, 2-16:1) transport, ER membrane-Golgi membrane
   phosphatidate (1-16:1, 2-16:1) [endoplasmic reticulum membrane] -> phosphatidate (1-16:1, 2-16:1) [Golgi membrane]

2207. phosphatidate (1-16:1, 2-16:1) transport, ER membrane-vacuolar membrane
   phosphatidate (1-16:1, 2-16:1) [endoplasmic reticulum membrane] -> phosphatidate (1-16:1, 2-16:1) [vacuolar membrane]

2208. PA kinase (1-16:1, 2-16:1), vacuolar membrane
   phosphatidate (1-16:1, 2-16:1) + ATP -> ADP + 1,2-diacylglycerol 3-diphosphate (1-16:1, 2-16:1)  (vacuolar membrane)

2209. PA kinase (1-16:1, 2-16:1), vacuolar membrane (reversible)
   ADP + 1,2-diacylglycerol 3-diphosphate (1-16:1, 2-16:1) -> phosphatidate (1-16:1, 2-16:1) + ATP  (vacuolar membrane)

2210. phosphatidate (1-16:1, 2-16:1) transport, ER membrane-vacuolar membrane (reversible)
   phosphatidate (1-16:1, 2-16:1) [vacuolar membrane] -> phosphatidate (1-16:1, 2-16:1) [endoplasmic reticulum membrane]

2211. phosphatidate (1-16:1, 2-16:1) [endoplasmic reticulum membrane] SLIME rxn
   phosphatidate (1-16:1, 2-16:1) [endoplasmic reticulum membrane] -> 0.64487 phosphatidate backbone [endoplasmic reticulum membrane] + 0.508826 C16:1 chain [cytoplasm]

2212. phosphatidate (1-16:1, 2-16:1) transport, cell envelope-ER membrane (reversible)
   phosphatidate (1-16:1, 2-16:1) [endoplasmic reticulum membrane] -> phosphatidate (1-16:1, 2-16:1) [cell envelope]

2213. phosphatidate (1-16:1, 2-16:1) transport, cell envelope-ER membrane
   phosphatidate (1-16:1, 2-16:1) [cell envelope] -> phosphatidate (1-16:1, 2-16:1) [endoplasmic reticulum membrane]

2214. PA kinase (1-18:0, 2-16:1), Golgi membrane
   phosphatidate (1-18:0, 2-16:1) + ATP -> ADP + 1,2-diacylglycerol 3-diphosphate (1-18:0, 2-16:1)  (Golgi membrane)

2215. PA kinase (1-18:0, 2-16:1), Golgi membrane (reversible)
   ADP + 1,2-diacylglycerol 3-diphosphate (1-18:0, 2-16:1) -> phosphatidate (1-18:0, 2-16:1) + ATP  (Golgi membrane)

2216. phosphatidate (1-18:0, 2-16:1) transport, ER membrane-Golgi membrane (reversible)
   phosphatidate (1-18:0, 2-16:1) [Golgi membrane] -> phosphatidate (1-18:0, 2-16:1) [endoplasmic reticulum membrane]

2217. phosphatidate (1-18:0, 2-16:1) transport, ER membrane-mitochondrial membrane
   phosphatidate (1-18:0, 2-16:1) [endoplasmic reticulum membrane] -> phosphatidate (1-18:0, 2-16:1) [mitochondrial membrane]

2218. phosphatidate (1-18:0, 2-16:1) transport, ER membrane-mitochondrial membrane (reversible)
   phosphatidate (1-18:0, 2-16:1) [mitochondrial membrane] -> phosphatidate (1-18:0, 2-16:1) [endoplasmic reticulum membrane]

2219. phosphatidate (1-18:0, 2-16:1) transport, ER membrane-Golgi membrane
   phosphatidate (1-18:0, 2-16:1) [endoplasmic reticulum membrane] -> phosphatidate (1-18:0, 2-16:1) [Golgi membrane]

2220. phosphatidate (1-18:0, 2-16:1) transport, ER membrane-vacuolar membrane
   phosphatidate (1-18:0, 2-16:1) [endoplasmic reticulum membrane] -> phosphatidate (1-18:0, 2-16:1) [vacuolar membrane]

2221. PA kinase (1-18:0, 2-16:1), vacuolar membrane
   phosphatidate (1-18:0, 2-16:1) + ATP -> ADP + 1,2-diacylglycerol 3-diphosphate (1-18:0, 2-16:1)  (vacuolar membrane)

2222. PA kinase (1-18:0, 2-16:1), vacuolar membrane (reversible)
   ADP + 1,2-diacylglycerol 3-diphosphate (1-18:0, 2-16:1) -> phosphatidate (1-18:0, 2-16:1) + ATP  (vacuolar membrane)

2223. phosphatidate (1-18:0, 2-16:1) transport, ER membrane-vacuolar membrane (reversible)
   phosphatidate (1-18:0, 2-16:1) [vacuolar membrane] -> phosphatidate (1-18:0, 2-16:1) [endoplasmic reticulum membrane]

2224. phosphatidate (1-18:0, 2-16:1) [endoplasmic reticulum membrane] SLIME rxn
   phosphatidate (1-18:0, 2-16:1) [endoplasmic reticulum membrane] -> 0.67494 phosphatidate backbone [endoplasmic reticulum membrane] + 0.254413 C16:1 chain [cytoplasm] + 0.284483 C18:0 chain [cytoplasm]

2225. phosphatidate (1-18:0, 2-16:1) transport, cell envelope-ER membrane (reversible)
   phosphatidate (1-18:0, 2-16:1) [endoplasmic reticulum membrane] -> phosphatidate (1-18:0, 2-16:1) [cell envelope]

2226. phosphatidate (1-18:0, 2-16:1) transport, cell envelope-ER membrane
   phosphatidate (1-18:0, 2-16:1) [cell envelope] -> phosphatidate (1-18:0, 2-16:1) [endoplasmic reticulum membrane]

2227. PA kinase (1-18:1, 2-16:1), Golgi membrane
   phosphatidate (1-18:1, 2-16:1) + ATP -> ADP + 1,2-diacylglycerol 3-diphosphate (1-18:1, 2-16:1)  (Golgi membrane)

2228. PA kinase (1-18:1, 2-16:1), Golgi membrane (reversible)
   ADP + 1,2-diacylglycerol 3-diphosphate (1-18:1, 2-16:1) -> phosphatidate (1-18:1, 2-16:1) + ATP  (Golgi membrane)

2229. phosphatidate (1-18:1, 2-16:1) transport, ER membrane-Golgi membrane (reversible)
   phosphatidate (1-18:1, 2-16:1) [Golgi membrane] -> phosphatidate (1-18:1, 2-16:1) [endoplasmic reticulum membrane]

2230. phosphatidate (1-18:1, 2-16:1) transport, ER membrane-mitochondrial membrane
   phosphatidate (1-18:1, 2-16:1) [endoplasmic reticulum membrane] -> phosphatidate (1-18:1, 2-16:1) [mitochondrial membrane]

2231. phosphatidate (1-18:1, 2-16:1) transport, ER membrane-mitochondrial membrane (reversible)
   phosphatidate (1-18:1, 2-16:1) [mitochondrial membrane] -> phosphatidate (1-18:1, 2-16:1) [endoplasmic reticulum membrane]

2232. phosphatidate (1-18:1, 2-16:1) transport, ER membrane-Golgi membrane
   phosphatidate (1-18:1, 2-16:1) [endoplasmic reticulum membrane] -> phosphatidate (1-18:1, 2-16:1) [Golgi membrane]

2233. phosphatidate (1-18:1, 2-16:1) transport, ER membrane-vacuolar membrane
   phosphatidate (1-18:1, 2-16:1) [endoplasmic reticulum membrane] -> phosphatidate (1-18:1, 2-16:1) [vacuolar membrane]

2234. PA kinase (1-18:1, 2-16:1), vacuolar membrane
   phosphatidate (1-18:1, 2-16:1) + ATP -> ADP + 1,2-diacylglycerol 3-diphosphate (1-18:1, 2-16:1)  (vacuolar membrane)

2235. PA kinase (1-18:1, 2-16:1), vacuolar membrane (reversible)
   ADP + 1,2-diacylglycerol 3-diphosphate (1-18:1, 2-16:1) -> phosphatidate (1-18:1, 2-16:1) + ATP  (vacuolar membrane)

2236. phosphatidate (1-18:1, 2-16:1) transport, ER membrane-vacuolar membrane (reversible)
   phosphatidate (1-18:1, 2-16:1) [vacuolar membrane] -> phosphatidate (1-18:1, 2-16:1) [endoplasmic reticulum membrane]

2237. phosphatidate (1-18:1, 2-16:1) [endoplasmic reticulum membrane] SLIME rxn
   phosphatidate (1-18:1, 2-16:1) [endoplasmic reticulum membrane] -> 0.672924 phosphatidate backbone [endoplasmic reticulum membrane] + 0.254413 C16:1 chain [cytoplasm] + 0.282467 C18:1 chain [cytoplasm]

2238. phosphatidate (1-18:1, 2-16:1) transport, cell envelope-ER membrane (reversible)
   phosphatidate (1-18:1, 2-16:1) [endoplasmic reticulum membrane] -> phosphatidate (1-18:1, 2-16:1) [cell envelope]

2239. phosphatidate (1-18:1, 2-16:1) transport, cell envelope-ER membrane
   phosphatidate (1-18:1, 2-16:1) [cell envelope] -> phosphatidate (1-18:1, 2-16:1) [endoplasmic reticulum membrane]